AMP biosynthesis via salvage pathway in Halalkalibacter okhensis

Class: Purine metabolism. Proteins placed by automatic annotation (unreviewed entries).

Sub-pathway: AMP from ADP
Step 1 of 1: adenylate kinase (EC 2.7.4.3). Genes: adk (LQ50_17680, A0A0B0IH58)
  AMP + ATP = 2 ADP [RHEA:12973]

Sub-pathway: AMP from adenine
Step 1 of 1: adenine phosphoribosyltransferase (EC 2.4.2.7). Genes: apt (LQ50_01500, A0A0B0IM90)
  AMP + diphosphate = 5-phospho-alpha-D-ribose 1-diphosphate + adenine [RHEA:16609]
